Organism: Acetomicrobium thermoterrenum DSM 13490. Proteins placed by automatic annotation (unreviewed entries).

Member: molybdopterin molybdotransferase (EC 2.10.1.1). Genes: SAMN03080603_00712 (A0A1H3EPN5), SAMN03080603_00711 (A0A1H3EQZ1), SAMN03080603_01827 (A0A1H3H984)
  adenylyl-molybdopterin + molybdate = Mo-molybdopterin + AMP + H(+) [RHEA:35047]
Member: cyclic pyranopterin monophosphate synthase (EC 4.6.1.17). Genes: SAMN03080603_00709 (A0A1H3EP34)
  (8S)-3',8-cyclo-7,8-dihydroguanosine 5'-triphosphate = cyclic pyranopterin phosphate + diphosphate [RHEA:49580]
Other members. Genes: SAMN03080603_00708 (A0A1H3EP17)

Pathway: molybdopterin biosynthesis (cofactor biosynthesis) in Acetomicrobium thermoterrenum DSM 13490.
